1-deoxy-D-xylulose 5-phosphate biosynthesis in Wansuia hejianensis

Class: Metabolic intermediate biosynthesis. Proteins placed by automatic annotation (unreviewed entries).

Sub-pathway: 1-deoxy-D-xylulose 5-phosphate from D-glyceraldehyde 3-phosphate and pyruvate
Step 1 of 1: 1-deoxy-D-xylulose-5-phosphate synthase (EC 2.2.1.7). Genes: dxs (H9Q79_18110, A0A7G9GD36)
  D-glyceraldehyde 3-phosphate + pyruvate + H(+) = 1-deoxy-D-xylulose 5-phosphate + CO2 [RHEA:12605]
